RNA polymerase - Pseudomyrmex gracilis (graceful twig ant)
KEGG pathway pgc03020
Organism: Pseudomyrmex gracilis (graceful twig ant) (Eukaryotes > Animals > Insects > Hymenoptera)
Genes are placed on KEGG's reference pathway by orthology. The organism may not use every step.
Class: Genetic Information Processing > Transcription

Genes:
  RpI1 (109856693): DNA-directed RNA polymerase I subunit RPA1 [K02999; EC 2.7.7.6]
  RpI12 (109855633): DNA-directed RNA polymerase I subunit RPA12 [K03000]
  RpI135 (109859992): DNA-directed RNA polymerase I subunit RPA2 [K03002; EC 2.7.7.6]
  Polr1F (109859260): DNA-directed RNA polymerase I subunit RPA43 [K03004]
  109854901: DNA-directed RNA polymerase I subunit RPA49 [K03005]
  RpII215 (109862221): DNA-directed RNA polymerase II subunit RPB1 [K03006; EC 2.7.7.6]
  Rpb10 (109855195): DNA-directed RNA polymerases I, II, and III subunit RPABC5 [K03007]
  Rpb11 (109861777): DNA-directed RNA polymerase II subunit RPB11 [K03008]
  Rpb12 (109858254): DNA-directed RNA polymerases I, II, and III subunit RPABC4 [K03009]
  RpII140 (109856178): DNA-directed RNA polymerase II subunit RPB2 [K03010; EC 2.7.7.6]
  RpII33 (109861094): DNA-directed RNA polymerase II subunit RPB3 [K03011]
  Rpb5 (109864206): DNA-directed RNA polymerases I, II, and III subunit RPABC1 [K03013]
  RpII18 (109857077): DNA-directed RNA polymerases I, II, and III subunit RPABC2 [K03014]
  Rpb7 (109861106): DNA-directed RNA polymerase II subunit RPB7 [K03015]
  Rpb8 (109859413): DNA-directed RNA polymerases I, II, and III subunit RPABC3 [K03016]
  RpII15 (109852540): DNA-directed RNA polymerase II subunit RPB9 [K03017]
  Polr3A (109852087): DNA-directed RNA polymerase III subunit RPC1 [K03018; EC 2.7.7.6]
  l(2)37Cg (109854696): DNA-directed RNA polymerases I and III subunit RPAC2 [K03020]
  RpIII128 (109860743): DNA-directed RNA polymerase III subunit RPC2 [K03021; EC 2.7.7.6]
  Polr3H (109854721): DNA-directed RNA polymerase III subunit RPC8 [K03022]
  Polr3C (109852811): DNA-directed RNA polymerase III subunit RPC3 [K03023]
  Polr3G (109859012): DNA-directed RNA polymerase III subunit RPC7 [K03024]
  Polr3F (109857457): DNA-directed RNA polymerase III subunit RPC6 [K03025]
  RpIIIC53 (109853035): DNA-directed RNA polymerase III subunit RPC4 [K03026]
  Polr1C (109854829): DNA-directed RNA polymerases I and III subunit RPAC1 [K03027]
  Polr3E (109863878): DNA-directed RNA polymerase III subunit RPC5 [K14721]
  Polr2M (109859422): DNA-directed RNA polymerase II subunit GRINL1A [K21987]
  crcp (109860895): DNA-directed RNA polymerase III subunit RPC9 [K25304]
